Organism: Ureibacillus massiliensis 4400831 = CIP 108448 = CCUG 49529. Proteins placed by automatic annotation (unreviewed entries).

Sub-pathway: L-serine from 3-phospho-D-glycerate
Step 1 of 3: phosphoglycerate dehydrogenase (EC 1.1.1.95); 2-oxoglutarate reductase (EC 1.1.1.399). Genes: CD30_09760 (A0A0A3J1N3)
  (2R)-3-phosphoglycerate + NAD(+) = 3-phosphooxypyruvate + NADH + H(+) [RHEA:12641]
  (R)-2-hydroxyglutarate + NAD(+) = 2-oxoglutarate + NADH + H(+) [RHEA:49612]
Step 2 of 3: phosphoserine transaminase (EC 2.6.1.52). Genes: serC (CD30_09735, A0A0A3J1M8)
  O-phospho-L-serine + 2-oxoglutarate = 3-phosphooxypyruvate + L-glutamate [RHEA:14329]
  4-(phosphooxy)-L-threonine + 2-oxoglutarate = (R)-3-hydroxy-2-oxo-4-phosphooxybutanoate + L-glutamate [RHEA:16573]

Pathway: L-serine biosynthesis (amino-acid biosynthesis) in Ureibacillus massiliensis 4400831 = CIP 108448 = CCUG 49529.
